# Biotin metabolism - Polaribacter reichenbachii
KEGG pathway prn00780
Organism: Polaribacter reichenbachii (Prokaryotes > Bacteria > Bacteroidota > Polaribacter)
The steps and any description are KEGG's general ones. This genome's genes are matched to them by orthology.
Only part of this genome's gene assignments is listed here.
Class: Metabolism > Metabolism of cofactors and vitamins

Biotin (vitamin H or vitamin B7) is the essential cofactor of biotin-dependent carboxylases, such as pyruvate carboxylase and acetyl-CoA carboxylase. Mammals cannot synthesize biotin, while in bacteria, fungi, and plants it is synthesized from pimelate thioester through different pathways. In E. coli and many organisms, pimelate thioester is derived from malonyl-ACP. The pathway starts with the methylation to malonyl-ACP methyl ester, followed by the fatty acid chain elongation cycle to form pimeloyl-ACP methyl ester, which is then demethylated to form pimeloyl-ACP. Pimeloyl-ACP is converted to biotin through the final four steps in the biotin bicyclic ring assembly, which are conserved among biotin-producing organisms. In B. subtilis, biotin is derived from pimeloyl-ACP formed by oxidative cleavage of long-chain acyl-ACPs. Some bacteria synthesize biotin from pimeloyl-CoA derived from pimelate. Biotin is covalently attached to biotin-dependent carboxylase by biotin protein ligase, also known as holocarboxylase synthase in mammals, to form an active holocarboxylase. After degradation of the biotinylated carboxylase into biocytin, it is further degraded by biotinidase to release free biotin, which is recycled in holocarboxylase synthesis. Biotin is catabolized by beta-oxidation of the valeric acid side chain or oxidation of sulfur in the heterocyclic ring.

## Pimeloyl-ACP biosynthesis, BioC-BioH pathway, malonyl-ACP => pimeloyl-ACP (module M00572, partly present)
(1) Malonyl-[acyl-carrier protein] => Malonyl-[acp] methyl ester. Reaction R09543.
(2) Malonyl-[acp] methyl ester => 3-Ketoglutaryl-[acp] methyl ester. Malonyl-[acp] methyl ester + Malonyl-[acyl-carrier protein] <=> 3-Ketoglutaryl-[acp] methyl ester + CO2 + Acyl-carrier protein (R10115, EC 2.3.1.179). Catalysed by 3-oxoacyl-[acyl-carrier-protein] synthase II: BW723_05690, BW723_14265.
(3) 3-Ketoglutaryl-[acp] methyl ester => 3-Hydroxyglutaryl-[acp] methyl ester. 3-Ketoglutaryl-[acp] methyl ester + NADPH + H+ <=> 3-Hydroxyglutaryl-[acp] methyl ester + NADP+ (R10116, EC 1.1.1.100). Catalysed by 3-oxoacyl-[acyl-carrier protein] reductase: BW723_00540, BW723_00725, BW723_12700, BW723_15255, BW723_15710.
(4) 3-Hydroxyglutaryl-[acp] methyl ester => Enoylglutaryl-[acp] methyl ester. Reaction R10117.
(5) Enoylglutaryl-[acp] methyl ester => Glutaryl-[acp] methyl ester. Enoylglutaryl-[acp] methyl ester + NADPH + H+ <=> Glutaryl-[acp] methyl ester + NADP+ (R10118, EC 1.3.1.10). Catalysed by enoyl-[acyl-carrier protein] reductase I: BW723_10885.
(6) Glutaryl-[acp] methyl ester => 3-Ketopimeloyl-[acp] methyl ester. Glutaryl-[acp] methyl ester + Malonyl-[acyl-carrier protein] <=> 3-Ketopimeloyl-[acp] methyl ester + CO2 + Acyl-carrier protein (R10119, EC 2.3.1.179). Catalysed by 3-oxoacyl-[acyl-carrier-protein] synthase II: BW723_05690, BW723_14265.
(7) 3-Ketopimeloyl-[acp] methyl ester => 3-Hydroxypimeloyl-[acp] methyl ester. 3-Ketopimeloyl-[acp] methyl ester + NADPH + H+ <=> 3-Hydroxypimeloyl-[acp] methyl ester + NADP+ (R10120, EC 1.1.1.100). Catalysed by 3-oxoacyl-[acyl-carrier protein] reductase: BW723_00540, BW723_00725, BW723_12700, BW723_15255, BW723_15710.
(8) 3-Hydroxypimeloyl-[acp] methyl ester => Enoylpimeloyl-[acp] methyl ester. Reaction R10121.
(9) Enoylpimeloyl-[acp] methyl ester => Pimeloyl-[acyl-carrier protein] methyl ester. Enoylpimeloyl-[acp] methyl ester + NADPH + H+ <=> Pimeloyl-[acyl-carrier protein] methyl ester + NADP+ (R10122, EC 1.3.1.10). Catalysed by enoyl-[acyl-carrier protein] reductase I: BW723_10885.
(10) Pimeloyl-[acyl-carrier protein] methyl ester => Pimeloyl-[acyl-carrier protein]. Reaction R09725.

## Further reactions
Biotin => Biotinyl-5'-AMP. ATP + Biotin <=> Diphosphate + Biotinyl-5'-AMP (R01074, EC 6.3.4.15). Catalysed by BirA family transcriptional regulator, biotin operon repressor / biotin---[acetyl-CoA-carboxylase] ligase: BW723_00085.
Biotinyl-5'-AMP => Holo-[carboxylase]. Biotinyl-5'-AMP + Apo-[carboxylase] <=> AMP + Holo-[carboxylase] (R05145, EC 6.3.4.15). Catalysed by BirA family transcriptional regulator, biotin operon repressor / biotin---[acetyl-CoA-carboxylase] ligase: BW723_00085.
